EMBL GEMs Rhodobacter vinaykumarii DSM 18714: NAD Metabolism
Organism: Rhodobacter vinaykumarii DSM 18714
5 reactions and 4 genes.
The model file names no subsystems; reactions are grouped by the subsystem or pathway that their identifiers have in BiGG, VMH, KEGG or MetaCyc, so a group may be only a fragment of its pathway.

1. Nicotinate-mononucleotide adenylyltransferase (NADS2), EC 6.3.5.1
   ATP + Deamino-NAD+ + L-Glutamine + H2O -> AMP + L-Glutamate + H+ + NAD+ + Diphosphate  (cytosol)
   Genes: WP_076363054.1

2. Nicotinamide ribonucleotide phosphohydrolase (NMNHYD), EC 3.1.3.5
   H2O + NMN -> Phosphate + N Ribosylnicotinamide C11H15N2O5  (cytosol)
   Genes: WP_076362935.1 or WP_076364055.1

3. Purine nucleoside phosphorylase (PNP), EC 2.4.2.1
   Phosphate + N Ribosylnicotinamide C11H15N2O5 <-> H+ + Nicotinamide + Alpha-D-Ribose 1-phosphate  (cytosol)
   Genes: WP_076366468.1

4. Nucleotide phosphatase (NP1), EC 2.4.2.1
   H+ + Nicotinate + Alpha-D-Ribose 1-phosphate -> Phosphate + Nicotinate D-ribonucleoside  (cytosol)

5. Nicotinate D-ribonucleotide synthase (ATP) (NICRNS), EC 2.7.1.173
   ATP + Nicotinate D-ribonucleoside -> ADP + H+ + Nicotinate D-ribonucleotide  (cytosol)
   Genes: WP_076362935.1 or WP_076364055.1

Genes: WP_076363054.1, WP_076362935.1, WP_076364055.1, WP_076366468.1